A KEGG organism pathway
Organism: Sus scrofa (pig) (Eukaryotes > Animals > Mammals > Artiodactyla)
Derived from the reference map by orthology, which does not show that the pathway is active here.

[Interactions and regulation (reference wiring, genes placed by orthology)]
* FJX1 inhibits DCHS1/DCHS2.
* DCHS1/DCHS2 binds FAT4.
* CSNK1E activates FAT4 by phosphorylation.
* LIX1L activates FAT4.
* LLGL2/LLGL1 inhibits PRKCI.
* PRKCI indirectly activates RASSF4/RASSF2.
* RASSF4/RASSF2 inhibits STK3.
* STK3 activates LATS1/LATS2 and MOB1B/MOB1A by phosphorylation.
* LATS1/LATS2 inhibits YAP1 by phosphorylation.
* ACTG1/ACTB indirectly inhibits LATS1/LATS2.
* RERE binds FAT4.
* FJX1 activates FAT4.
* TP63 activates STK3.
* MAPK10/MAPK9/MAPK8 indirectly inhibits LATS1/LATS2.
* NF2 binds WWC1.
* NF2 activates SAV1.
* WWC1 activates SAV1.
* The complex of YAP1 + TEAD4 group (TEAD4, TEAD1, TEAD2, TEAD3) induces expression of CCNE2/CCNE1, MYC, WWC1, FJX1, CRB2/CRB1 and WNT1.
* CRB2/CRB1 binds CRB2/CRB1.
* AJUBA/LIMD1/WTIP inhibits SAV1 and LATS1/LATS2.
* LLGL2/LLGL1 indirectly inhibits YAP1.
* The complex of TSHZ2/TSHZ1/TSHZ3 + YAP1 induces expression of MYC.

[Genes]
* WNT1 (100525462): proto-oncogene Wnt-1 [K03209]
* PPP2R1A (397088): serine/threonine-protein phosphatase 2A 65 kDa regulatory subunit A alpha isoform [K03456]
* PPP2R1B (397470): serine/threonine-protein phosphatase 2A 65 kDa regulatory subunit A beta isoform isoform X3 [K03456]
* PARD3 (100512009): LOW QUALITY PROTEIN: partitioning defective 3 homolog [K04237]
* PPP2R2C (100737053): protein phosphatase 2, regulatory subunit B, gamma isoform X1 [K04354]
* PPP2R2B (397089): serine/threonine-protein phosphatase 2A 55 kDa regulatory subunit B beta isoform [K04354]
* PPP2R2A (397090): serine/threonine-protein phosphatase 2A 55 kDa regulatory subunit B alpha isoform [K04354]
* MYC (448810): myc proto-oncogene protein [K04377]
* PPP2CB (397136): serine/threonine-protein phosphatase 2A catalytic subunit beta isoform isoform X1 [K04382; EC 3.1.3.16]
* PPP2CA (397656): serine/threonine-protein phosphatase 2A catalytic subunit alpha isoform [K04382; EC 3.1.3.16]
* STK3 (100524741): serine/threonine-protein kinase 3 isoform X1 [K04412]
* MAPK10 (100521736): mitogen-activated protein kinase 10 isoform X3 [K04440; EC 2.7.11.24]
* MAPK9 (396609): mitogen-activated protein kinase 9 isoform X4 [K04440; EC 2.7.11.24]
* MAPK8 (396610): mitogen-activated protein kinase 8 isoform X1 [K04440; EC 2.7.11.24]
* SMAD1 (397016): mothers against decapentaplegic homolog 1 [K04676]
* RERE (100738753): LOW QUALITY PROTEIN: arginine-glutamic acid dipeptide repeats protein [K05628]
* ACTG1 (397653): actin, cytoplasmic 2 [K05692]
* ACTB (414396): actin, cytoplasmic 1 [K05692]
* PRKCI (100174945): protein kinase C iota type [K06069; EC 2.7.11.13]
* PALS1 (100152635): MAGUK p55 subfamily member 5 isoform X1 [K06091]
* PARD6B (100151957): partitioning defective 6 homolog beta [K06093]
* PARD6G (100522059): partitioning defective 6 homolog gamma [K06093]
* PARD6A (100623575): partitioning defective 6 homolog alpha isoform X1 [K06093]
* LLGL2 (110255967): lethal(2) giant larvae protein homolog 2 [K06094]
* LLGL1 (110256128): LOW QUALITY PROTEIN: lethal(2) giant larvae protein homolog 1 [K06094]
* MPDZ (100153161): multiple PDZ domain protein isoform X1 [K06095]
* CCNE2 (100512048): G1/S-specific cyclin-E2 [K06626]
* CCNE1 (100523248): G1/S-specific cyclin-E1 [K06626]
* YWHAE (100620600): 14-3-3 protein epsilon isoform X1 [K06630]
* MOB1B (100517174): MOB kinase activator 1 [K06685]
* MOB1A (100738341): MOB kinase activator 1 [K06685]
* LATS1 (100152165): serine/threonine-protein kinase LATS1 [K08791; EC 2.7.11.1]
* LATS2 (100415907): serine/threonine-protein kinase LATS2 [K08791; EC 2.7.11.1]
* CSNK1E (100523244): casein kinase I isoform X2 [K08960; EC 2.7.11.1]
* TSHZ2 (100136903): teashirt homolog 2 [K09236]
* TSHZ1 (100152487): teashirt homolog 1 isoform X1 [K09236]
* TSHZ3 (100627966): teashirt homolog 3 [K09236]
* TEAD4 (100152085): transcriptional enhancer factor TEF-3 [K09448]
* TEAD1 (100216478): transcriptional enhancer factor TEF-1 [K09448]
* TEAD2 (100625350): transcriptional enhancer factor TEF-4 isoform X1 [K09448]
* TEAD3 (654299): transcriptional enhancer factor TEF-5 [K09448]
* RASSF4 (100152580): Ras association domain-containing protein 2/4 [K09851]
* RASSF2 (100157105): Ras association domain-containing protein 2/4 [K09851]
* TP63 (100625258): tumor protein 63 isoform X8 [K10149]
* DLG1 (100157729): disks large homolog 1 isoform X14 [K12076]
* SCRIB (110260417): LOW QUALITY PROTEIN: protein scribble homolog [K16175]
* YWHAQ (100048964): 14-3-3 protein theta [K16197]
* YWHAB (100153160): 14-3-3 protein beta/alpha [K16197]
* YWHAZ (780440): 14-3-3 protein zeta/delta [K16197]
* DCHS1 (100623166): LOW QUALITY PROTEIN: protocadherin-16 [K16507]
* DCHS2 (100626442): LOW QUALITY PROTEIN: protocadherin-23 [K16507]
* FAT4 (100622618): LOW QUALITY PROTEIN: protocadherin Fat 4 [K16669]
* LIX1L (100157381): LIX1-like protein [K16673]
* FJX1 (100626682): four-jointed box protein 1 [K16674]
* ZDHHC18 (100513544): palmitoyltransferase ZDHHC18 isoform X2 [K16675; EC 2.3.1.225]
* ZDHHC14 (100525194): probable palmitoyltransferase ZDHHC14 isoform X1 [K16675; EC 2.3.1.225]
* LPP (100626969): lipoma-prefererred partner [K16676]
* CRB2 (100511431): protein crumbs [K16681]
* CRB1 (100738148): protein crumbs [K16681]
* AJUBA (100626166): LIM domain-containing protein ajuba [K16682]
* LIMD1 (100738579): LIM domain-containing protein 1 [K16682]
* WTIP (110261274): Wilms tumor protein 1-interacting protein isoform X1 [K16682]
* NF2 (100520699): merlin isoform X1 [K16684]
* WWC1 (100513827): protein KIBRA [K16685]
* SAV1 (100156165): scaffold protein salvador [K16686]
* YAP1 (100622418): transcriptional coactivator YAP1 [K16687]
* DLG5 (100523285): discs large protein 5 [K24050]

Name of this pathway: Hippo signaling pathway - fly - Sus scrofa (pig)
KEGG pathway ssc04391
Class: Environmental Information Processing > Signal transduction

Hippo signaling is an evolutionarily conserved signaling pathway that controls organ size during development from flies to humans. The core of the drosophila pathway is a kinase cascade consisting of four proteins including Hippo, Salvador, Warts and Mats. Upon activation by stimuli such as high cell density in cell culture, the Hippo pathway kinase cascade phosphorylates and inhibits the transcriptional co-activator Yorkie, thereby promoting cell apoptosis and restricting organ size overgrowth. When the Hippo pathway is inactivated, Yorkie translocates into the nucleus to bind to transcriptional factors to promote cell growth and proliferation.
